Coumarin biosynthesis (via 2-coumarate)

Organism: Rosa chinensis
Source: Plant Reactome R-RCH-1119284; GO: coumarin biosynthetic process (GO:0009805)

Inferred computationally, by protein orthology, from the curated rice pathway; names of forms and residue numbers follow that pathway's proteins.

Parent pathway: Secondary metabolism

Steps:

Step 1: coumarinic acid-beta-D-glucoside+H2O->coumarinate+beta-D-glucose
coumarinic acid-beta-D-glucoside + H2O -> coumarinate + beta-D-glucose
Compartment: cytosol
Catalysed by: Homologues of Os3bglu7 - beta-glucosidase (LOC_OS03G49600.1), beta-glucosidase activity (EC 3.2.1.21)
Where:
  coumarinic acid-beta-D-glucoside = 2-(beta-D-glucosyloxy)-cis-cinnamic acid
  coumarinate = 2-(beta-D-glucosyloxy)-cis-cinnamate
  beta-D-glucose = D-glucopyranose
  Homologues of Os3bglu7 - beta-glucosidase (LOC_OS03G49600.1) = any of LOC112178838, LOC112176681, LOC112176682, LOC112176680

Genes (4): LOC112176680, LOC112176681, LOC112176682, LOC112178838